Fe-Mo cofactor biosynthesis in Novosphingobium malaysiense

Class: Cofactor biosynthesis. Proteins placed by automatic annotation (unreviewed entries).

Other members. Genes: LK12_15150 (A0A0B1ZHW0), LK12_15410 (A0A0B1ZHZ0), LK12_15495 (A0A0B1ZI00)
